One subsystem of AGORA2 Culturomica massiliensis DSM 103121, a genome-scale metabolic model of Culturomica massiliensis DSM 103121, version 2.01: 133 reactions.

- 1,2-Diacyl-sn-glycerol (dioctadecanoyl, n-C18:0) [extracellular space] <-> 1,2-Diacyl-sn-glycerol (dioctadecanoyl, n-C18:0) [periplasm]. 1,2-Diacyl-sn-glycerol (dioctadecanoyl, n-C18:0) diffusion extracellular to periplasm, no gene assigned.
- 1,2-Diacyl-sn-glycerol (dioctadecanoyl, n-C18:0) [periplasm] -> 1,2-Diacyl-sn-glycerol (dioctadecanoyl, n-C18:0) [cytosol]. 1,2 diacylglycerol transport (extracellular to cytoplasm, n-C18:0), periplasmatic, no gene assigned.
- 4-Aminobutanoate [extracellular space] <-> 4-Aminobutanoate [periplasm]. 4-Aminobutanoate diffusion extracellular to periplasm, no gene assigned.
- 4-Aminobutanoate [cytosol] + L-glutamate [periplasm] <-> 4-Aminobutanoate [periplasm] + L-glutamate [cytosol]. 4-aminobutyrate/glutamate antiport, periplasmatic, no gene assigned.
- L-glutamate [periplasm] + H+ [periplasm] <-> L-glutamate [cytosol] + H+ [cytosol]. L-glutamate transport via proton symport, reversible, periplasmatic, no gene assigned.
- Acetate [extracellular space] <-> Acetate [periplasm]. acetate diffusion extracellular to periplasm, no gene assigned.
- Acetate [periplasm] <-> Acetate [cytosol]. acetate transporter, periplasmatic, no gene assigned.
- Adenosylcobalamin [extracellular space] <-> Adenosylcobalamin [periplasm]. Adenosylcobalamin diffusion extracellular to periplasm, no gene assigned.
- Adenosylcobalamin [periplasm] + ATP [cytosol] + H2O [cytosol] -> Adenosylcobalamin [cytosol] + ADP [cytosol] + H+ [cytosol] + phosphate [cytosol]. Adenosylcobalamin transport via ABC system, periplasmatic, no gene assigned.
- D-alanine [extracellular space] <-> D-alanine [periplasm]. D-alanine diffusion extracellular to periplasm, no gene assigned.
- D-alanine [periplasm] + H+ [periplasm] <-> D-alanine [cytosol] + H+ [cytosol]. D-Alanine Transport via Proton Symport, periplasmatic, no gene assigned.
- L-alanine [extracellular space] <-> L-alanine [periplasm]. L-alanine diffusion extracellular to periplasm, no gene assigned.
- L-alanine [periplasm] + H+ [periplasm] -> L-alanine [cytosol] + H+ [cytosol]. L-alanine transport in via proton symport, periplasmatic, no gene assigned.
- L-alanine [periplasm] + Sodium [periplasm] <-> L-alanine [cytosol] + Sodium [cytosol]. Alanine-Sodium symporter, periplasmatic, no gene assigned.
- S-Adenosyl-L-methionine [extracellular space] <-> S-Adenosyl-L-methionine [periplasm]. S-Adenosyl-L-methionine diffusion extracellular to periplasm, no gene assigned.
- S-Adenosyl-L-methionine [periplasm] + H+ [periplasm] -> S-Adenosyl-L-methionine [cytosol] + H+ [cytosol]. S-adenosyl-L-methionine transport in via proton symport, periplasmatic, no gene assigned.
- L-arginine [extracellular space] <-> L-arginine [periplasm]. L-arginine diffusion extracellular to periplasm, no gene assigned.
- L-arginine [periplasm] + H+ [periplasm] -> L-arginine [cytosol] + H+ [cytosol]. L arginine transport in via proton symport, periplasmatic, no gene assigned.
- L-aspartate [extracellular space] <-> L-aspartate [periplasm]. L-aspartate diffusion extracellular to periplasm, no gene assigned.
- L-aspartate [periplasm] + H+ [periplasm] <-> L-aspartate [cytosol] + H+ [cytosol]. L-aspartate reversible transport via proton symport, periplasmatic, no gene assigned.
- Biotin [extracellular space] <-> Biotin [periplasm]. Biotin diffusion extracellular to periplasm, no gene assigned.
- Biotin [periplasm] + H+ [periplasm] <-> Biotin [cytosol] + H+ [cytosol]. Biotin Reversible Transport via Proton Symport, periplasmatic, no gene assigned.
- calcium(2+) [extracellular space] <-> calcium(2+) [periplasm]. calcium(2+) diffusion extracellular to periplasm (EC 3.6.3.8), no gene assigned.
- calcium(2+) [periplasm] + H+ [cytosol] -> calcium(2+) [cytosol] + H+ [periplasm]. Calcium transport via proton antiport, irreversible, periplasmatic, no gene assigned.
- Cob(I)alamin [extracellular space] <-> Cob(I)alamin [periplasm]. Cob(I)alamin diffusion extracellular to periplasm, no gene assigned.
- ATP [cytosol] + Cob(I)alamin [periplasm] + H2O [cytosol] -> ADP [cytosol] + Cob(I)alamin [cytosol] + H+ [cytosol] + phosphate [cytosol]. Cob(1)alamin transport via ABC system, periplasmatic (EC 3.6.3.33), no gene assigned.
- ATP [cytosol] + Cadmium [cytosol] + H2O [cytosol] -> ADP [cytosol] + Cadmium [periplasm] + H+ [cytosol] + phosphate [cytosol]. cadmium transport out via ABC system, periplasmatic, no gene assigned.
- Cadmium [cytosol] + H+ [periplasm] + potassium [periplasm] <-> Cadmium [periplasm] + H+ [cytosol] + potassium [cytosol]. cadmium transport out via antiport, reversible, periplasmatic, no gene assigned.
- Cadmium [extracellular space] <-> Cadmium [periplasm]. Cadmium diffusion extracellular to periplasm, no gene assigned.
- potassium [periplasm] <-> potassium [cytosol]. potassium transport via uniport reversible (facilitated diffusion), periplasmatic, no gene assigned.
- H+ [periplasm] + potassium [cytosol] -> H+ [cytosol] + potassium [periplasm]. potassium proton antiporter irreversible, periplasmatic, no gene assigned.
- ATP [cytosol] + H2O [cytosol] + potassium [periplasm] -> ADP [cytosol] + H+ [cytosol] + potassium [cytosol] + phosphate [cytosol]. Potassium ABC transporter, periplasmatic (EC 3.6.3.10, 3.6.3.12), no gene assigned.
- H+ [periplasm] + potassium [periplasm] + Zinc [cytosol] <-> H+ [cytosol] + potassium [cytosol] + Zinc [periplasm]. ZN2t4, periplasmatic, no gene assigned.
- Zinc [extracellular space] <-> Zinc [periplasm]. Zinc diffusion extracellular to periplasm, no gene assigned.
- ATP [cytosol] + H2O [cytosol] + Zinc [periplasm] -> ADP [cytosol] + H+ [cytosol] + phosphate [cytosol] + Zinc [cytosol]. zinc transport via ABC system, periplasmatic (EC 3.6.3.5), no gene assigned.
- H+ [periplasm] + potassium [periplasm] -> H+ [cytosol] + potassium [cytosol]. potassium irreversible transport  via proton symport, periplasmatic, no gene assigned.
- potassium [extracellular space] <-> potassium [periplasm]. potassium diffusion extracellular to periplasm, no gene assigned.
- Chloride [extracellular space] <-> Chloride [periplasm]. Chloride diffusion extracellular to periplasm, no gene assigned.
- Chloride [periplasm] <-> Chloride [cytosol]. Major Facilitator(MFS) TCDB:2.A.1.14.6, periplasmatic, no gene assigned.
- CO2 [extracellular space] <-> CO2 [periplasm]. carbon dioxide diffusion extracellular to periplasm, no gene assigned.
- CO2 [periplasm] <-> CO2 [cytosol]. CO2 Transporter via Diffusion, periplasmatic, no gene assigned.
- Co2+ [extracellular space] <-> Co2+ [periplasm]. Co2+ diffusion extracellular to periplasm, no gene assigned.
- Co2+ [cytosol] <-> Co2+ [periplasm]. cobalt transport in/out via permease (no H+), periplasmatic, no gene assigned.
- chromate [cytosol] + H+ [periplasm] <-> chromate [periplasm] + H+ [cytosol]. chromate transport out via proton antiport, periplasmatic, no gene assigned.
- chromate [extracellular space] <-> chromate [periplasm]. chromate diffusion extracellular to periplasm, no gene assigned.
- Cu2+ [extracellular space] <-> Cu2+ [periplasm]. Cu2+ diffusion extracellular to periplasm, no gene assigned.
- ATP [cytosol] + Cu2+ [periplasm] + H2O [cytosol] -> ADP [cytosol] + Cu2+ [cytosol] + H+ [cytosol] + phosphate [cytosol]. Copper transport via ABC system, periplasmatic, no gene assigned.
- ATP [cytosol] + Cu2+ [cytosol] + H2O [cytosol] -> ADP [cytosol] + Cu2+ [periplasm] + H+ [cytosol] + phosphate [cytosol]. Copper export via ATPase, periplasmatic, no gene assigned.
- L-cysteine [extracellular space] <-> L-cysteine [periplasm]. L-cysteine diffusion extracellular to periplasm, no gene assigned.
- L-cysteine [periplasm] + H+ [periplasm] <-> L-cysteine [cytosol] + H+ [cytosol]. L-cysteine reversible transport via proton symport, periplasmatic, no gene assigned.
- laurate [extracellular space] <-> laurate [periplasm]. laurate diffusion extracellular to periplasm, no gene assigned.
- laurate [periplasm] <-> laurate [cytosol]. Fatty acid (dodecanoate) transport via facilitated irreversible diffusion, periplasmatic, no gene assigned.
- Fe2+ [extracellular space] <-> Fe2+ [periplasm]. Fe2+ diffusion extracellular to periplasm, no gene assigned.
- Fe2+ [periplasm] -> Fe2+ [cytosol]. Transport of Iron (Fe2+) , periplasmatic, no gene assigned.
- Fe3+ [extracellular space] <-> Fe3+ [periplasm]. Fe3+ diffusion extracellular to periplasm, no gene assigned.
- ATP [cytosol] + Fe3+ [periplasm] + H2O [cytosol] -> ADP [cytosol] + Fe3+ [cytosol] + H+ [cytosol] + phosphate [cytosol]. iron (III) transport via ABC system, periplasmatic (EC 3.6.3.30), no gene assigned.
- Formate [extracellular space] <-> Formate [periplasm]. Formate diffusion extracellular to periplasm, no gene assigned.
- Formate [periplasm] <-> Formate [cytosol]. formate transport via diffusion, periplasmatic, no gene assigned.
- Formate [cytosol] + oxalate(2-) [periplasm] <-> Formate [periplasm] + oxalate(2-) [cytosol]. OxalateFormate antiporter, periplasmatic, no gene assigned.
- L-fucose [extracellular space] <-> L-fucose [periplasm]. L-fucose diffusion extracellular to periplasm, no gene assigned.
- L-fucose [periplasm] + H+ [periplasm] <-> L-fucose [cytosol] + H+ [cytosol]. L-fucose transport via proton symport, periplasmatic, no gene assigned.
- Fumarate [extracellular space] <-> Fumarate [periplasm]. Fumarate diffusion extracellular to periplasm, no gene assigned.
- Fumarate [periplasm] + H+ [periplasm] <-> Fumarate [cytosol] + H+ [cytosol]. fumarate reversible transport via symport, periplasmatic, no gene assigned.
- glycolaldehyde [extracellular space] <-> glycolaldehyde [periplasm]. glycolaldehyde diffusion extracellular to periplasm, no gene assigned.
- glycolaldehyde [periplasm] <-> glycolaldehyde [cytosol]. Glycoaldehydye reversible transport, periplasmatic, no gene assigned.
- L-glutamate [extracellular space] <-> L-glutamate [periplasm]. L-glutamate diffusion extracellular to periplasm, no gene assigned.
- L-glutamate [periplasm] + Sodium [periplasm] -> L-glutamate [cytosol] + Sodium [cytosol]. Major Facilitator (Mfs) Tcdb:2.A.18.6.3, periplasmatic, no gene assigned.
- Reduced glutathione [extracellular space] <-> Reduced glutathione [periplasm]. Reduced glutathione diffusion extracellular to periplasm, no gene assigned.
- Reduced glutathione [periplasm] -> Reduced glutathione [cytosol]. glutathione transport, periplasmatic, no gene assigned.
- H2O [extracellular space] <-> H2O [periplasm]. Water diffusion extracellular to periplasm, no gene assigned.
- H2O [periplasm] <-> H2O [cytosol]. H2O Transport via Diffusion, periplasmatic, no gene assigned.
- ATP [cytosol] + H2O [cytosol] + Hg2+ [cytosol] -> ADP [cytosol] + H+ [cytosol] + Hg2+ [periplasm] + phosphate [cytosol]. Mercury (Hg+2) ABC transporter, periplasmatic, no gene assigned.
- Hg2+ [extracellular space] <-> Hg2+ [periplasm]. Hg2+ diffusion extracellular to periplasm, no gene assigned.
- H+ [extracellular space] <-> H+ [periplasm]. proton diffusion extracellular to periplasm, no gene assigned.
- L-isoleucine [extracellular space] <-> L-isoleucine [periplasm]. L-isoleucine diffusion extracellular to periplasm, no gene assigned.
- H+ [periplasm] + L-isoleucine [periplasm] <-> H+ [cytosol] + L-isoleucine [cytosol]. L-isoleucine reversible transport via proton symport, periplasmatic, no gene assigned.
- Indole [extracellular space] <-> Indole [periplasm]. Indole diffusion extracellular to periplasm, no gene assigned.
- H+ [periplasm] + Indole [periplasm] <-> H+ [cytosol] + Indole [cytosol]. Indole transport via proton symport, reversible, periplasmatic, no gene assigned.
- L-lysine [extracellular space] <-> L-lysine [periplasm]. L-lysine diffusion extracellular to periplasm, no gene assigned.
- H+ [periplasm] + L-lysine [cytosol] <-> H+ [cytosol] + L-lysine [periplasm]. L-lysine transport out via proton antiport reversible, periplasmatic, no gene assigned.
- D-Malate [extracellular space] <-> D-Malate [periplasm]. D-malate diffusion extracellular to periplasm, no gene assigned.
- H+ [periplasm] + D-Malate [periplasm] <-> H+ [cytosol] + D-Malate [cytosol]. D-malate reversible transport via proton symport, periplasmatic, no gene assigned.
- magnesium [extracellular space] <-> magnesium [periplasm]. magnesium diffusion extracellular to periplasm, no gene assigned.
- ATP [cytosol] + H2O [cytosol] + magnesium [periplasm] -> ADP [cytosol] + H+ [cytosol] + magnesium [cytosol] + phosphate [cytosol]. magnesium transport via ABC system, periplasmatic, no gene assigned.
- magnesium [cytosol] <-> magnesium [periplasm]. magnesium transport in/out via permease (no H+), periplasmatic, no gene assigned.
- Mn2+ [extracellular space] <-> Mn2+ [periplasm]. Mn2+ diffusion extracellular to periplasm, no gene assigned.
- H+ [periplasm] + Mn2+ [periplasm] -> H+ [cytosol] + Mn2+ [cytosol]. manganese transport in via proton symport, periplasmatic, no gene assigned.
- Sodium [extracellular space] <-> Sodium [periplasm]. Sodium diffusion extracellular to periplasm, no gene assigned.
- H+ [cytosol] + Nicotinate [cytosol] <-> H+ [periplasm] + Nicotinate [periplasm]. Nicotinic acid transport by proton symport reversible, periplasmatic, no gene assigned.
- Nicotinate [extracellular space] <-> Nicotinate [periplasm]. Nicotinate diffusion extracellular to periplasm, no gene assigned.
- H+ [periplasm] + Sodium [cytosol] <-> H+ [cytosol] + Sodium [periplasm]. Sodium Proton Antiporter (H:Na Is 1:1), periplasmatic, no gene assigned.
- Ammonium [periplasm] <-> Ammonium [cytosol]. Transport of Ammonium ion, periplasmatic, no gene assigned.
- Ammonium [extracellular space] <-> Ammonium [periplasm]. Ammonium diffusion extracellular to periplasm, no gene assigned.
- O2 [periplasm] -> O2 [cytosol]. O2 transport in via diffusion, periplasmatic, no gene assigned.
- O2 [extracellular space] <-> O2 [periplasm]. O2 diffusion extracellular to periplasm, no gene assigned.
- oxalate(2-) [extracellular space] <-> oxalate(2-) [periplasm]. oxalate(2-) diffusion extracellular to periplasm, no gene assigned.
- Lead [extracellular space] <-> Lead [periplasm]. Lead diffusion extracellular to periplasm, no gene assigned.
- ATP [cytosol] + H2O [cytosol] + Lead [cytosol] -> ADP [cytosol] + H+ [cytosol] + Lead [periplasm] + phosphate [cytosol]. Lead (Pb+2) ABC transporter, periplasmatic, no gene assigned.
- Protoheme [extracellular space] <-> Protoheme [periplasm]. Protoheme diffusion extracellular to periplasm, no gene assigned.
- ATP [cytosol] + H2O [cytosol] + Protoheme [periplasm] -> ADP [cytosol] + H+ [cytosol] + Protoheme [cytosol] + phosphate [cytosol]. Heme transport via ABC system, periplasmatic, no gene assigned.
- L-phenylalanine [extracellular space] <-> L-phenylalanine [periplasm]. L-phenylalanine diffusion extracellular to periplasm, no gene assigned.
- H+ [periplasm] + L-phenylalanine [periplasm] <-> H+ [cytosol] + L-phenylalanine [cytosol]. L-phenylalanine reversible transport via proton symport, periplasmatic, no gene assigned.
- ATP [cytosol] + H2O [cytosol] + phosphate [periplasm] -> ADP [cytosol] + H+ [cytosol] + 2 phosphate [cytosol]. phosphate transport via ABC system, periplasmatic, no gene assigned.
- H+ [periplasm] + phosphate [periplasm] -> H+ [cytosol] + phosphate [cytosol]. PIt6b irreversible, periplasmatic, no gene assigned.
- 3 Sodium [periplasm] + phosphate [periplasm] -> 3 Sodium [cytosol] + phosphate [cytosol]. PIt7ir, periplasmatic, no gene assigned.
- phosphate [extracellular space] <-> phosphate [periplasm]. hydrogenphosphate diffusion extracellular to periplasm, no gene assigned.
- (R)-Pantothenate [extracellular space] <-> (R)-Pantothenate [periplasm]. (R)-Pantothenate diffusion extracellular to periplasm, no gene assigned.
- H+ [periplasm] + (R)-Pantothenate [periplasm] <-> H+ [cytosol] + (R)-Pantothenate [cytosol]. Pantothenate reversible transport via proton symport, periplasmatic, no gene assigned.
- H+ [cytosol] + Diphosphate [cytosol] -> H+ [periplasm] + Diphosphate [periplasm]. Diphosphate export via proton symport, periplasmatic, no gene assigned.
- Diphosphate [extracellular space] <-> Diphosphate [periplasm]. Diphosphate diffusion extracellular to periplasm, no gene assigned.
- Riboflavin [extracellular space] <-> Riboflavin [periplasm]. Riboflavin diffusion extracellular to periplasm, no gene assigned.
- H+ [periplasm] + Riboflavin [periplasm] <-> H+ [cytosol] + Riboflavin [cytosol]. riboflavin transport in via proton symport reversible, periplasmatic, no gene assigned.
- sulfate [extracellular space] <-> sulfate [periplasm]. sulfate diffusion extracellular to periplasm, no gene assigned.
- H+ [periplasm] + sulfate [periplasm] <-> H+ [cytosol] + sulfate [cytosol]. sulfate transport in via proton symport, periplasmatic, no gene assigned.
- ATP [cytosol] + H2O [cytosol] + sulfate [periplasm] -> ADP [cytosol] + H+ [cytosol] + phosphate [cytosol] + sulfate [cytosol]. sulfate transport via ABC system, periplasmatic (EC 3.6.3.25), no gene assigned.
- Spermidine [extracellular space] <-> Spermidine [periplasm]. Spermidine diffusion extracellular to periplasm, no gene assigned.
- ATP [cytosol] + H2O [cytosol] + Spermidine [periplasm] -> ADP [cytosol] + H+ [cytosol] + phosphate [cytosol] + Spermidine [cytosol]. spermidine transport via ABC system, periplasmatic (EC 3.6.3.31), no gene assigned.
- Succinate [extracellular space] <-> Succinate [periplasm]. Succinate diffusion extracellular to periplasm, no gene assigned.
- H+ [periplasm] + Succinate [periplasm] <-> H+ [cytosol] + Succinate [cytosol]. succinate transport via proton symport, periplasmatic, no gene assigned.
- Thiamin [extracellular space] <-> Thiamin [periplasm]. Thiamin diffusion extracellular to periplasm, no gene assigned.
- H+ [cytosol] + Thiamin [periplasm] <-> H+ [periplasm] + Thiamin [cytosol]. Thiamine Transport in via Proton Antiport, periplasmatic, no gene assigned.
- L-threonine [extracellular space] <-> L-threonine [periplasm]. L-threonine diffusion extracellular to periplasm, no gene assigned.
- H+ [periplasm] + L-threonine [periplasm] <-> H+ [cytosol] + L-threonine [cytosol]. L-threonine reversible transport via proton symport, periplasmatic, no gene assigned.
- L-tryptophan [extracellular space] <-> L-tryptophan [periplasm]. L-tryptophan diffusion extracellular to periplasm, no gene assigned.
- H+ [periplasm] + L-tryptophan [periplasm] <-> H+ [cytosol] + L-tryptophan [cytosol]. L-tryptophan reversible transport via proton symport, periplasmatic, no gene assigned.
- Urea [extracellular space] <-> Urea [periplasm]. Urea diffusion extracellular to periplasm, no gene assigned.
- Urea [periplasm] <-> Urea [cytosol]. Urea Transport via Facilitate Diffusion, periplasmatic, no gene assigned.
- L-valine [extracellular space] <-> L-valine [periplasm]. L-valine diffusion extracellular to periplasm, no gene assigned.
- H+ [periplasm] + L-valine [periplasm] <-> H+ [cytosol] + L-valine [cytosol]. L-valine reversible transport via proton symport, periplasmatic, no gene assigned.
- Xanthine [extracellular space] <-> Xanthine [periplasm]. Xanthine diffusion extracellular to periplasm, no gene assigned.
- H+ [periplasm] + Xanthine [periplasm] -> H+ [cytosol] + Xanthine [cytosol]. xanthine transport in via proton symport, periplasmatic, no gene assigned.
- aldehydo-D-xylose [extracellular space] <-> aldehydo-D-xylose [periplasm]. aldehydo-D-xylose diffusion extracellular to periplasm, no gene assigned.
- aldehydo-D-xylose [periplasm] <-> aldehydo-D-xylose [cytosol]. D-Xylose Reversible Transport, periplasmatic, no gene assigned.

Subsystem: Transport, periplasmatic